Organism: Amorphotheca resinae ATCC 22711. Proteins placed by automatic annotation (unreviewed entries).

Sub-pathway: 5-amino-1-(5-phospho-D-ribosyl)imidazole from N(2)-formyl-N(1)-(5-phospho-D-ribosyl)glycinamide
Step 1 of 2: phosphoribosylformylglycinamidine synthase (EC 6.3.5.3). Genes: M430DRAFT_117184 (A0A2T3B8M0)
  N(2)-formyl-N(1)-(5-phospho-beta-D-ribosyl)glycinamide + L-glutamine + ATP + H2O = 2-formamido-N(1)-(5-O-phospho-beta-D-ribosyl)acetamidine + L-glutamate + ADP + phosphate + H(+) [RHEA:17129]
Step 2 of 2: phosphoribosylformylglycinamidine cyclo-ligase (EC 6.3.3.1); phosphoribosylamine--glycine ligase (EC 6.3.4.13). Genes: M430DRAFT_242916 (A0A2T3B2A8)
  2-formamido-N(1)-(5-O-phospho-beta-D-ribosyl)acetamidine + ATP = 5-amino-1-(5-phospho-beta-D-ribosyl)imidazole + ADP + phosphate + H(+) [RHEA:23032]
  5-phospho-beta-D-ribosylamine + glycine + ATP = N(1)-(5-phospho-beta-D-ribosyl)glycinamide + ADP + phosphate + H(+) [RHEA:17453]

Sub-pathway: 5-amino-1-(5-phospho-D-ribosyl)imidazole-4-carboxylate from 5-amino-1-(5-phospho-D-ribosyl)imidazole (carboxylase route)
Step 1 of 1: phosphoribosylaminoimidazole carboxylase (EC 4.1.1.21). Genes: M430DRAFT_93166 (A0A2T3BFX6)
  5-amino-1-(5-phospho-D-ribosyl)imidazole-4-carboxylate + H(+) = 5-amino-1-(5-phospho-beta-D-ribosyl)imidazole + CO2 [RHEA:10792]

Sub-pathway: 5-amino-1-(5-phospho-D-ribosyl)imidazole-4-carboxamide from 5-amino-1-(5-phospho-D-ribosyl)imidazole-4-carboxylate
Step 2 of 2: adenylosuccinate lyase (EC 4.3.2.2). Genes: M430DRAFT_41301 (A0A2T3B723)
  N(6)-(1,2-dicarboxyethyl)-AMP = fumarate + AMP [RHEA:16853]
  (2S)-2-[5-amino-1-(5-phospho-beta-D-ribosyl)imidazole-4-carboxamido]succinate = 5-amino-1-(5-phospho-beta-D-ribosyl)imidazole-4-carboxamide + fumarate [RHEA:23920]

Sub-pathway: IMP from 5-formamido-1-(5-phospho-D-ribosyl)imidazole-4-carboxamide
Step 1 of 1: IMP cyclohydrolase (EC 3.5.4.10); phosphoribosylaminoimidazolecarboxamide formyltransferase (EC 2.1.2.3). Genes: M430DRAFT_46844 (A0A2T3BED5)
  IMP + H2O = 5-formamido-1-(5-phospho-D-ribosyl)imidazole-4-carboxamide [RHEA:18445]
  (6R)-10-formyltetrahydrofolate + 5-amino-1-(5-phospho-beta-D-ribosyl)imidazole-4-carboxamide = 5-formamido-1-(5-phospho-D-ribosyl)imidazole-4-carboxamide + (6S)-5,6,7,8-tetrahydrofolate [RHEA:22192]

Sub-pathway: N(1)-(5-phospho-D-ribosyl)glycinamide from 5-phospho-alpha-D-ribose 1-diphosphate
Step 1 of 2: amidophosphoribosyltransferase (EC 2.4.2.14). Genes: M430DRAFT_98965 (A0A2T3B5I3)
  5-phospho-beta-D-ribosylamine + L-glutamate + diphosphate = 5-phospho-alpha-D-ribose 1-diphosphate + L-glutamine + H2O [RHEA:14905]

Not placed at a step:
Other members. Genes: M430DRAFT_125987 (A0A2T3AUU8)

Pathway: IMP biosynthesis via de novo pathway (purine metabolism) in Amorphotheca resinae ATCC 22711.
